Pathway: Inositol phosphate metabolism - Halobaculum sp. CBA1158
KEGG pathway hacb00562
Organism: Halobaculum sp. CBA1158 (Prokaryotes > Archaea > Methanobacteriota > Halobaculum)
The steps and any description are KEGG's general ones. This genome's genes are matched to them by orthology.
Class: Metabolism > Carbohydrate metabolism

## Reactions
1D-myo-Inositol 3-phosphate => myo-Inositol. 1D-myo-Inositol 3-phosphate + H2O <=> myo-Inositol + Orthophosphate (R01187, EC 3.1.3.25). Catalysed by myo-inositol-1(or 4)-monophosphatase: Hbl1158_08215, Hbl1158_11170, Hbl1158_12530.
Inositol 1-phosphate => myo-Inositol. Inositol 1-phosphate + H2O <=> myo-Inositol + Orthophosphate (R01185, EC 3.1.3.25). Catalysed by myo-inositol-1(or 4)-monophosphatase: Hbl1158_08215, Hbl1158_11170, Hbl1158_12530.
3-Oxopropanoate => Acetyl-CoA. 3-Oxopropanoate + CoA + NAD+ <=> Acetyl-CoA + CO2 + NADH + H+ (R00705, EC 1.2.1.18, 1.2.1.27). Catalysed by malonate-semialdehyde dehydrogenase (acetylating) / methylmalonate-semialdehyde dehydrogenase: Hbl1158_09500.
3-Oxopropanoate => Acetyl-CoA. 3-Oxopropanoate + CoA + NADP+ <=> Acetyl-CoA + CO2 + NADPH + H+ (R00706, EC 1.2.1.18). Catalysed by malonate-semialdehyde dehydrogenase (acetylating) / methylmalonate-semialdehyde dehydrogenase: Hbl1158_09500.
Glycerone phosphate => D-Glyceraldehyde 3-phosphate. D-Glyceraldehyde 3-phosphate <=> Glycerone phosphate (R01015, EC 5.3.1.1). Catalysed by triosephosphate isomerase (TIM): tpiA (Hbl1158_10935).
myo-Inositol 4-phosphate => myo-Inositol. myo-Inositol 4-phosphate + H2O <=> myo-Inositol + Orthophosphate (R01186, EC 3.1.3.25). Catalysed by myo-inositol-1(or 4)-monophosphatase: Hbl1158_08215, Hbl1158_11170, Hbl1158_12530.

## Compounds on the reference map, across all species
Acetyl-CoA; D-Glucose 6-phosphate; Glycerone phosphate; D-Glyceraldehyde 3-phosphate; myo-Inositol; D-Glucuronate; 3-Oxopropanoate; D-Tagaturonate; 1,2-Diacyl-sn-glycerol; 2,4,6/3,5-Pentahydroxycyclohexanone; Inositol 1-phosphate; 1-Phosphatidyl-D-myo-inositol; Phytic acid; 1D-myo-Inositol 1,4-bisphosphate; 1D-myo-Inositol 1,3,4-trisphosphate; D-myo-Inositol 1,4,5-trisphosphate; 1D-myo-Inositol 1,3,4,5-tetrakisphosphate; 1-Phosphatidyl-1D-myo-inositol 4-phosphate; 1D-myo-Inositol 1,3,4,5,6-pentakisphosphate; myo-Inositol 4-phosphate; D-Bornesitol; L-Bornesitol; 1D-myo-Inositol 3-phosphate; D-myo-Inositol 1,3-bisphosphate; D-myo-Inositol 3,4-bisphosphate; 3D-3,5/4-Trihydroxycyclohexane-1,2-dione; 1D-myo-Inositol 1,3,4,6-tetrakisphosphate; 1D-myo-Inositol 3,4,5,6-tetrakisphosphate; 1-Phosphatidyl-1D-myo-inositol 3-phosphate; D-myo-Inositol 1,2,4,5,6-pentakisphosphate; Inositol 1,2,3,5,6-pentakisphosphate; 1-Phosphatidyl-D-myo-inositol 4,5-bisphosphate; Phosphatidylinositol-3,4,5-trisphosphate; scyllo-Inositol; 2-Deoxy-5-keto-D-gluconic acid; 2-Deoxy-5-keto-D-gluconic acid 6-phosphate; 1-Diphosinositol pentakisphosphate; 5-PP-InsP5; 1-Phosphatidyl-1D-myo-inositol 3,4-bisphosphate; 1D-myo-Inositol 1,4,5,6-tetrakisphosphate; 1-Phosphatidyl-1D-myo-inositol 3,5-bisphosphate; 1-Phosphatidyl-1D-myo-inositol 5-phosphate; 5-Deoxy-D-glucuronate; CDP-1L-myo-inositol; Bis(1L-myo-inositol)-3,1'-phosphate 1-phosphate; 1D-chiro-Inositol; 1-Keto-D-chiro-inositol; 1D-myo-Inositol 1,5-bis(diphosphate) 2,3,4,6-tetrakisphosphate; 3-Dehydro-scyllo-inosose; 5-Dehydro-L-gluconate

## Related pathways
Glycolysis / Gluconeogenesis; Citrate cycle (TCA cycle); Pentose and glucuronate interconversions; Glycerophospholipid metabolism
